Path2Models BMID000000140895: Inositol phosphate metabolism
Organism: Caldicellulosiruptor kristjanssonii (strain ATCC 700853 / DSM 12137 / I77R1B)
1 reaction and 2 genes.
The model assigns no subsystems; reactions are grouped by the KEGG pathway of their KEGG reaction, so a group may be only a fragment of its pathway. Arrows are two-way because the pipeline did not curate directions.

1. D-glyceraldehyde-3-phosphate aldose-ketose-isomerase, EC 5.3.1.1
   glycerone phosphate ⇌ D-glyceraldehyde 3-phosphate  (intracellular)
   Genes: Calkr_1391 or MetaCyc_GI3P_1416_MONOMER
   KEGG R01015

Genes: Calkr_1391, MetaCyc_GI3P_1416_MONOMER